Arginine and proline metabolism - Adlercreutzia equolifaciens
KEGG pathway aeq00330
Organism: Adlercreutzia equolifaciens (Prokaryotes > Bacteria > Actinomycetota > Adlercreutzia)
The steps and any description are KEGG's general ones. This genome's genes are matched to them by orthology.
Class: Metabolism > Amino acid metabolism

Proline biosynthesis, glutamate => proline (module M00015, complete in this genome)
(1) L-Glutamate => L-Glutamyl 5-phosphate. ATP + L-Glutamate <=> ADP + L-Glutamyl 5-phosphate (R00239, EC 2.7.2.11). Catalysed by glutamate 5-kinase: AEQU_1300.
(2) L-Glutamyl 5-phosphate => L-Glutamate 5-semialdehyde. L-Glutamate 5-semialdehyde + Orthophosphate + NADP+ <=> L-Glutamyl 5-phosphate + NADPH + H+ (R03313, EC 1.2.1.41). Catalysed by glutamate-5-semialdehyde dehydrogenase: AEQU_1299.
(3) L-Glutamate 5-semialdehyde <=> (S)-1-Pyrroline-5-carboxylate. L-Glutamate 5-semialdehyde <=> (S)-1-Pyrroline-5-carboxylate + H2O (R03314). Non-enzymatic.
(4) (S)-1-Pyrroline-5-carboxylate <=> L-Proline. L-Proline + NADP+ <=> (S)-1-Pyrroline-5-carboxylate + NADPH + H+ (R01251, EC 1.5.1.2). Catalysed by pyrroline-5-carboxylate reductase: AEQU_0031.

Further reactions
* N4-Acetylaminobutanal => 4-Acetamidobutanoate. N4-Acetylaminobutanal + NAD+ + H2O <=> 4-Acetamidobutanoate + NADH + H+ (R05050, EC 1.2.1.3). Catalysed by aldehyde dehydrogenase (NAD+): AEQU_0088.
* L-Arginine <=> Guanidinoacetate. L-Arginine + Glycine <=> L-Ornithine + Guanidinoacetate (R00565, EC 2.1.4.1). Catalysed by glycine amidinotransferase: AEQU_0379, AEQU_0384.
* (S)-1-Pyrroline-5-carboxylate <=> L-Proline. L-Proline + NAD+ <=> (S)-1-Pyrroline-5-carboxylate + NADH + H+ (R01248, EC 1.5.1.2). Catalysed by pyrroline-5-carboxylate reductase: AEQU_0031.
* 4-Guanidinobutanamide => 4-Guanidinobutanoate. 4-Guanidinobutanamide + H2O <=> 4-Guanidinobutanoate + Ammonia (R03180, EC 3.5.1.4). Catalysed by amidase: AEQU_0033, AEQU_1402.
* 4-Aminobutanoate => 4-Guanidinobutanoate. L-Arginine + 4-Aminobutanoate <=> L-Ornithine + 4-Guanidinobutanoate (R01989, EC 2.1.4.1). Catalysed by glycine amidinotransferase: AEQU_0379, AEQU_0384.
* Agmatine => N-Carbamoylputrescine. Agmatine + H2O <=> N-Carbamoylputrescine + Ammonia (R01416, EC 3.5.3.12). Catalysed by agmatine deiminase: AEQU_1879.
* 4-Aminobutyraldehyde => 4-Aminobutanoate. 4-Aminobutyraldehyde + NADP+ + H2O <=> 4-Aminobutanoate + NADPH + H+ (R01986, EC 1.2.1.3). Catalysed by aldehyde dehydrogenase (NAD+): AEQU_0088.
* 4-Aminobutyraldehyde => 4-Aminobutanoate. 4-Aminobutyraldehyde + NAD+ + H2O <=> 4-Aminobutanoate + NADH + H+ (R02549, EC 1.2.1.3). Catalysed by aldehyde dehydrogenase (NAD+): AEQU_0088.
* Creatinine <=> Creatine. Creatinine + H2O <=> Creatine (R01884, EC 3.5.2.10). Catalysed by creatinine amidohydrolase: AEQU_0337.
* L-1-Pyrroline-3-hydroxy-5-carboxylate => Hydroxyproline. Hydroxyproline + NAD+ <=> L-1-Pyrroline-3-hydroxy-5-carboxylate + NADH + H+ (R03291, EC 1.5.1.2). Catalysed by pyrroline-5-carboxylate reductase: AEQU_0031.
* L-1-Pyrroline-3-hydroxy-5-carboxylate => Hydroxyproline. Hydroxyproline + NADP+ <=> L-1-Pyrroline-3-hydroxy-5-carboxylate + NADPH + H+ (R03293, EC 1.5.1.2). Catalysed by pyrroline-5-carboxylate reductase: AEQU_0031.
* L-erythro-4-Hydroxyglutamate => (4R)-4-Hydroxy-2-oxoglutarate. L-erythro-4-Hydroxyglutamate + 2-Oxoglutarate <=> (4R)-4-Hydroxy-2-oxoglutarate + L-Glutamate (R05052, EC 2.6.1.1). Catalysed by aspartate aminotransferase: AEQU_0387.

Other genes on the map
* AEQU_1551: conserved hypothetical protein [K28013; EC 4.3.1.12]

Modules complete in this genome
* Proline biosynthesis, glutamate => proline (M00015)
